One subsystem of Gemmobacter-aquarius (paromita98/RECONSTRUCTION-OF-GENOME-SCALE-METABOLIC-MODEL), a genome-scale metabolic model of Paragemmobacter aquarius: 6 reactions and 2 genes.

- H2O + Dodecanoyl-ACP -> H+ + ACP + ddca in the cytosol. Dodecanoyl-[acyl-carrier-protein] hydrolase (EC 3.1.2.21), encoded by NZ_CP028918_1_1860083_1857885 or NZ_CP028918_1_3041601_3039541. KEGG R04014; MetaNetX MNXR108591.
- H2O + Decanoyl-ACP -> H+ + ACP + Decanoate in the cytosol. fatty-acyl-ACP hydrolase (EC 3.1.2.14), no gene assigned. KEGG R08158; MetaNetX MNXR111735.
- H2O + Myristoyl-ACP -> H+ + ACP + Myristic acid in the cytosol. fatty-acyl-ACP hydrolase (EC 3.1.2.14), no gene assigned. KEGG R08159; MetaNetX MNXR111736.
- H2O + Octanoyl-ACP -> H+ + ACP + octanoate in the cytosol. fatty-acyl-ACP hydrolase (EC 3.1.2.14), no gene assigned. KEGG R08157; MetaNetX MNXR111734.
- H2O + Octadecanoyl-ACP -> H+ + ACP + ocdca in the cytosol. fatty-acyl-ACP hydrolase (EC 3.1.2.14), no gene assigned.
- H2O + Stearoyl-[acyl-carrier protein] -> H+ + ACP + ocdca in the cytosol. RXN-9548 (EC 3.1.2.14), no gene assigned.

Genes: NZ_CP028918_1_1860083_1857885, NZ_CP028918_1_3041601_3039541

Subsystem: mycobacterial sulfolipid biosynthesis